Siroheme biosynthesis in Lysobacter daejeonensis GH1-9

Class: Porphyrin-containing compound metabolism. Proteins placed by automatic annotation (unreviewed entries).

Sub-pathway: precorrin-2 from uroporphyrinogen III
Step 1 of 1: uroporphyrinogen-III C-methyltransferase (EC 2.1.1.107); precorrin-2 dehydrogenase (EC 1.3.1.76); sirohydrochlorin ferrochelatase (EC 4.99.1.4). Genes: cysG (N800_00950, A0A0A0EVH7)
  uroporphyrinogen III + 2 S-adenosyl-L-methionine = precorrin-2 + 2 S-adenosyl-L-homocysteine + H(+) [RHEA:32459]
  precorrin-2 + NAD(+) = sirohydrochlorin + NADH + 2 H(+) [RHEA:15613]
  siroheme + 2 H(+) = sirohydrochlorin + Fe(2+) [RHEA:24360]
